MapMan bin: Carbohydrate metabolism > gluconeogenesis > phosphoenolpyruvate carboxykinase
Species: Sequoiadendron giganteum
Database: MapMan bin assignment (PLAZA 5.0)
Identifier: 3.10.1
Parent bin: Carbohydrate metabolism > gluconeogenesis

Genes assigned to this bin (3):
- SEGI_21035
- SEGI_34281
- SEGI_40289
